188915.3 (emmamglass/ProbioticsAndWomensHealth): Glutathione metabolism
Organism: Mycobacterium engbaekii
12 reactions and 13 genes.
The model file names no subsystems; reactions are grouped by the subsystem or pathway that their identifiers have in BiGG, VMH, KEGG or MetaCyc, so a group may be only a fragment of its pathway.
Gene identifiers with a prefix, such as amd:AMED_0106, appear to be sequence matches in KEGG and can belong to other species.

reaction | equation | compartment | EC | gene rule | PMID
(5-Glutamyl)-peptide:amino-acid 5-glutamyltransferase | R-S-Glutathione + H2O ⇌ R-S-Cysteinylglycine + L-Glutamate | cytosol | 2.3.2.2 | amd:AMED_0106 | -
Glutathione Gamma-Glutamylaminopeptidase | H2O + GSH ⇌ L-Glutamate + Cys-Gly | cytosol | 2.3.2.2, 3.4.19.13 | amd:AMED_0106 | -
Gamma-Glutamylcysteine Synthetase | ATP + L-Glutamate + L-Cysteine → gamma-Glutamylcysteine + ADP + Phosphate + H+ | cytosol | 6.3.2.2 | mhib:MHIB_39370 or req:REQ_04660 or mhib:MHIB_32440 or afs:AFR_33185 | -
(5-L-Glutamyl)-L-amino-acid 5-glutamyltransferase (cyclizing) | gamma-Glutamylcysteine → 5-Oxoproline + L-Cysteine | cytosol | 2.3.2.4 | mvu:Metvu_1295 | -
L-cysteinylglycine dipeptidase | Cys-Gly + H2O ⇌ L-Cysteine + Glycine | cytosol | 3.4.11.1, 3.4.11.2, 3.4.11.23 | mxa:MXAN_0644 or mhib:MHIB_08970 or mhib:MHIB_11340 | -
Cytosol Aminopeptidase | R-S-Cysteinylglycine + H2O ⇌ R-S-Alanine + Glycine | cytosol | 3.4.11.1, 3.4.11.2, 3.4.11.23 | mxa:MXAN_0644 or mhib:MHIB_08970 or mhib:MHIB_11340 | -
(5-L-Glutamyl)-L-amino-acid 5-glutamyltransferase (cyclizing) | (5-L-Glutamyl)-L-amino acid ⇌ 5-Oxoproline + L-Amino acid | cytosol | 2.3.2.4 | mvu:Metvu_1295 | -
5-OXOPROLINASE-(ATP-HYDROLYSING)-RXN | 2 H2O + ATP + 5-Oxoproline ⇌ ADP + Phosphate + L-Glutamate + H+ | cytosol | 3.5.2.9 | mhib:MHIB_32680 | -
Glutathione:L-Amino-Acid 5-Glutamyltransferase | L-Amino acid + GSH ⇌ (5-L-Glutamyl)-L-amino acid + Cys-Gly | cytosol | 2.3.2.2 | amd:AMED_0106 | -
Isocitrate Dehydrogenase (Nadp+) | NADP + Isocitrate → NADPH + CO2 + 2-Oxoglutarate | cytosol | 1.1.1.42 | mhib:MHIB_25930 | -
Glutathione Reductase (Nadph) | Oxidized glutathione + NADPH + H+ ⇌ NADP + 2 GSH | cytosol | 1.6.4.2, 1.8.1.7 | mzh:Mzhil_1631 | -
GLUTATHIONE PEROXIDASE 6 | H2O2 + 2 GSH → 2 H2O + Oxidized glutathione | cytosol | 1.11.1.9 | mhib:MHIB_29780 | -